Pathway: Selenocompound metabolism - Levilactobacillus suantsaii
KEGG pathway lsua00450
Organism: Levilactobacillus suantsaii (Prokaryotes > Bacteria > Bacilli > Levilactobacillus)
The steps and any description are KEGG's general ones. This genome's genes are matched to them by orthology.
Only part of this genome's gene assignments is listed here.
Class: Metabolism > Metabolism of other amino acids

Reactions:
L-Selenocysteine => L-Alanine + Hydrogen selenide. L-Selenocysteine + Reduced acceptor <=> Hydrogen selenide + L-Alanine + Acceptor (R03599, EC 4.4.1.16). Catalysed by cysteine desulfurase / selenocysteine lyase: H3M12_02960.
L-Selenocystathionine => Selenohomocysteine. L-Selenocystathionine + H2O <=> Selenohomocysteine + Ammonia + Pyruvate (R04941, EC 4.4.1.13). Catalysed by cysteine-S-conjugate beta-lyase: H3M12_05590; cysteine-S-conjugate beta-lyase: H3M12_04675.
L-Selenomethionine => Selenomethionyl-tRNA(Met). ATP + L-Selenomethionine + tRNA(Met) <=> AMP + Diphosphate + Selenomethionyl-tRNA(Met) (R04773, EC 6.1.1.10). Catalysed by methionyl-tRNA synthetase: metG (H3M12_05395).
Selenite => Hydrogen selenide. Hydrogen selenide + 3 NADP+ + 3 H2O <=> Selenite + 3 NADPH + 5 H+ (R03596, EC 1.8.1.9). Catalysed by thioredoxin reductase (NADPH): trxB (H3M12_06410).
Methylselenic acid => Methaneselenol. 2 NADPH + 2 H+ + Methylselenic acid <=> 2 NADP+ + 2 H2O + Methaneselenol (R09372, EC 1.8.1.9). Catalysed by thioredoxin reductase (NADPH): trxB.
